Regulation of seed size

Organism: Pisum sativum
Source: Plant Reactome R-PSA-9035605

Inferred computationally, by protein orthology, from the curated rice pathway; names of forms and residue numbers follow that pathway's proteins.

Part of: Seed development
Child pathways:
- Brassinosteroid signaling
- Auxin signalling

Steps (the source gives no order; links and order are inferred where one step's product is used by another):

Step 1. Localization of GRF4
Psat7g155280 [cytosol] → Psat7g155280 [nucleoplasm]
Leads to: step 2

Step 2. GRF4 and GIF1 (Transcription factor:coactivator) complex formation
Psat7g155280 + Homologues of GIF1 → GRF4:GIF1
Location: nucleoplasm
Where:
  Homologues of GIF1 = any of Psat0s2429g0080, Psat0s368g0160, Psat0s3277g0080
  GRF4:GIF1 = complex of Psat7g155280, Homologues of GIF1

Step 3. Localization of SPL13
Homologues of SPL13 [cytosol] → Homologues of SPL13 [nucleoplasm]
Where:
  Homologues of SPL13 = any of Psat1g203760, Psat7g115040

Step 4. Localization of SPL14
Psat3g069560 [cytosol] → Psat3g069560 [nucleoplasm]

Step 5. Localization of GRF6
Psat6g017120 [cytosol] → Psat6g017120 [nucleoplasm]

Members (sub-pathways included) (89): FYPP, Psat0s2053g0040, Psat0s2429g0080, Psat0s3277g0080, Psat0s3594g0040, Psat0s368g0160, Psat0s3833g0040, Psat1g032680, Psat1g082440, Psat1g154640, Psat1g192000, Psat1g196600, Psat1g202240, Psat1g203760, Psat1g223720, Psat2g001560, Psat2g010160, Psat2g042360, Psat2g067640, Psat2g116080, Psat3g013640, Psat3g016840, Psat3g024480, Psat3g026040, Psat3g042760, Psat3g042800, Psat3g042920, Psat3g043080, Psat3g043720, Psat3g043840, Psat3g069560, Psat3g080160, Psat3g094360, Psat4g020800, Psat4g044840, Psat4g067000, Psat4g078520, Psat4g128360, Psat4g137560, Psat4g193360, Psat4g197240, Psat5g045920, Psat5g048760, Psat5g054120, Psat5g054160, Psat5g093960, Psat5g135840, Psat5g144000, Psat5g189240, Psat5g210680, Psat5g234440, Psat5g235320, Psat5g250520, Psat5g261000, Psat5g280080, Psat5g283800, Psat5g294160, Psat5g295600, Psat5g297360, Psat5g302840, Psat6g006960, Psat6g017120, Psat6g057880, Psat6g062640, Psat6g070800, Psat6g117000, Psat6g139440, Psat6g143400, Psat6g146040, Psat6g151680, Psat6g158720, Psat6g167560, Psat6g168520, Psat6g183360, Psat7g003040, Psat7g005040, Psat7g014720, Psat7g038760, Psat7g073600, Psat7g078800, Psat7g115040, Psat7g116760, Psat7g155280, Psat7g169960, Psat7g175960, Psat7g204720, Psat7g218320, Psat7g218360, Psat7g257840